Path2Models BMID000000141392: Ubiquinone and other terpenoid-quinone biosynthesis
Organism: Trichoplax adhaerens
20 reactions and 12 genes.
The model assigns no subsystems; reactions are grouped by the KEGG pathway of their KEGG reaction, so a group may be only a fragment of its pathway. Arrows are two-way because the pipeline did not curate directions.

1. S-adenosyl-L-methionine:3-Polyprenyl-4,5-dihydroxylate 5-O-methyltransferase, EC 2.1.1.114
   S-adenosyl-L-homocysteine + 3-Polyprenyl-4-hydroxy-5-methoxybenzoate <=> S-adenosyl-L-methionine + 3-Polyprenyl-4,5-dihydroxybenzoate  (intracellular)
   Genes: TRIADDRAFT_61065

2. S-adenosyl-L-methionine:3-hexaprenyl-4,5-dihydroxylate O-methyltransferase, EC 2.1.1.114
   H(+) + S-adenosyl-L-homocysteine + 3-all-trans-hexaprenyl-4-hydroxy-5-methoxybenzoate <=> S-adenosyl-L-methionine + 3-all-trans-hexaprenyl-4,5-dihydroxybenzoate  (intracellular)
   Genes: TRIADDRAFT_61065

3. R08774, EC 2.1.1.201
   S-adenosyl-L-homocysteine + 2-Polyprenyl-3-methyl-6-methoxy-1,4-benzoquinone <=> S-adenosyl-L-methionine + 2-Polyprenyl-6-methoxy-1,4-benzoquinone  (intracellular)
   Genes: TRIADDRAFT_20328

4. R08773, EC 1.14.13.-
   H2O + 2-Polyprenyl-6-methoxy-1,4-benzoquinone <=> dioxygen + 2-Polyprenyl-6-methoxyphenol  (intracellular)
   Genes: TRIADDRAFT_33826

5. 4-Hydroxyphenylpyruvate:oxygen oxidoreductase (hydroxylating,decarboxylating), EC 1.13.11.27
   CO(2) + homogentisate <=> 3-(4-hydroxyphenyl)pyruvate + dioxygen  (intracellular)
   Genes: TRIADDRAFT_58263 or TRIADDRAFT_64341

6. L-tyrosine:2-oxoglutarate aminotransferase, EC 2.6.1.1, 2.6.1.5, 2.6.1.57, 2.6.1.9
   2-oxoglutarate + L-tyrosine zwitterion <=> 3-(4-hydroxyphenyl)pyruvate + L-glutamate  (intracellular)
   Genes: TRIADDRAFT_35383 or TRIADDRAFT_51058 or TRIADDRAFT_63196

7. R04982, EC 1.14.13.-
   H2O + 2-hexaprenyl-6-methoxy-1,4-benzoquinone <=> dioxygen + 2-hexaprenyl-6-methoxyphenol  (intracellular)
   Genes: TRIADDRAFT_33826

8. R08775, EC 1.14.13.-
   H2O + NADP(+) + 2-Polyprenyl-3-methyl-5-hydroxy-6-methoxy-1,4-benzoquinone <=> H(+) + dioxygen + NADPH + 2-Polyprenyl-3-methyl-6-methoxy-1,4-benzoquinone  (intracellular)
   Genes: TRIADDRAFT_24662

9. R04984, EC 1.14.13.-
   H(+) + H2O + NADP(+) + 2-Hexaprenyl-3-methyl-5-hydroxy-6-methoxy-1,4-benzoquinone <=> H(+) + dioxygen + NADPH + 2-Hexaprenyl-3-methyl-6-methoxy-1,4-benzoquinone  (intracellular)
   Genes: TRIADDRAFT_24662

10. R04983, EC 2.1.1.201
   H(+) + S-adenosyl-L-homocysteine + 2-Hexaprenyl-3-methyl-6-methoxy-1,4-benzoquinone <=> S-adenosyl-L-methionine + 2-hexaprenyl-6-methoxy-1,4-benzoquinone  (intracellular)
   Genes: TRIADDRAFT_20328

11. R08781, EC 2.1.1.114, 2.1.1.64
   S-adenosyl-L-homocysteine + Ubiquinone <=> S-adenosyl-L-methionine + 2-Polyprenyl-3-methyl-5-hydroxy-6-methoxy-1,4-benzoquinone  (intracellular)
   Genes: TRIADDRAFT_61065

12. S-adenosyl-L-methionine:2-hexaprenyl-3-methyl-5-hydroxy-6-methoxy-1,4-benzoquinone 3-O-methyltransferase, EC 2.1.1.114
   Ubiquinone-6 + S-adenosyl-L-homocysteine <=> S-adenosyl-L-methionine + 2-Hexaprenyl-3-methyl-5-hydroxy-6-methoxy-1,4-benzoquinone  (intracellular)
   Genes: TRIADDRAFT_61065

13. S-adenosyl-L-methionine:2-nonaprenyl-3-methyl-5-hydroxy-6-methoxy-1,4-benzoquinone 3-O-methyltransferase, EC 2.1.1.64
   H(+) + S-adenosyl-L-homocysteine + Ubiquinone-9 <=> S-adenosyl-L-methionine + 3-demethylubiquinone-9  (intracellular)
   Genes: TRIADDRAFT_61065

14. peptidyl-glutamate 4-carboxylase (2-methyl-3-phytyl-1,4-naphthoquinone-epoxidizing), EC 4.1.1.90
   H2O + 2,3-epoxyphylloquinone + Gla protein <=> CO(2) + phyllohydroquinone + dioxygen + Gla protein precursor  (intracellular)
   Genes: TRIADDRAFT_30063

15. peptidyl-glutamate 4-carboxylase (menaquinone-epoxidizing), EC 4.1.1.90
   H2O + Gla protein + 2,3-Epoxymenaquinone <=> CO(2) + dioxygen + Menaquinol + Gla protein precursor  (intracellular)
   Genes: TRIADDRAFT_30063

16. menaquinone:oxidized-dithiothreitol oxidoreductase, EC 1.1.4.1
   H2O + (4R,5R)-1,2-dithiane-4,5-diol + Menaquinone <=> L-1,4-dithiothreitol + 2,3-Epoxymenaquinone  (intracellular)
   Genes: TRIADDRAFT_6927

17. 2-methyl-3-phytyl-1,4-naphthoquinone:oxidized-dithiothreitol oxidoreductase, EC 1.1.4.1
   Phylloquinone + H2O + (4R,5R)-1,2-dithiane-4,5-diol <=> L-1,4-dithiothreitol + 2,3-epoxyphylloquinone  (intracellular)
   Genes: TRIADDRAFT_6927

18. Polyisopentenylpyrolinate:4-hydroxybenzoate nonaprenyltransferase, EC 2.5.1.-, 2.5.1.39
   H(+) + diphosphate(3-) + 4-Hydroxy-3-polyprenylbenzoate <=> 4-hydroxybenzoate + all-trans-Polyprenyl diphosphate  (intracellular)
   Genes: TRIADDRAFT_25833

19. R05616, EC 2.5.1.-, 2.5.1.39
   all-trans-Hexaprenyl diphosphate + 4-hydroxybenzoate <=> diphosphate(3-) + 3-hexaprenyl-4-hydroxybenzoate  (intracellular)
   Genes: TRIADDRAFT_25833

20. solanesyl-diphosphate:4-hydroxybenzoate nonaprenyltransferase, EC 2.5.1.39
   H(+) + diphosphate(3-) + nonaprenyl-4-hydroxybenzoate <=> 4-hydroxybenzoate + Solanesyl diphosphate  (intracellular)
   Genes: TRIADDRAFT_25833

Genes: TRIADDRAFT_25833, TRIADDRAFT_61065, TRIADDRAFT_58263, TRIADDRAFT_64341, TRIADDRAFT_35383, TRIADDRAFT_51058, TRIADDRAFT_63196, TRIADDRAFT_33826, TRIADDRAFT_20328, TRIADDRAFT_24662, TRIADDRAFT_30063, TRIADDRAFT_6927